Organism: Plasmodium berghei ANKA. Proteins placed by automatic annotation (unreviewed entries).

Sub-pathway: dUMP from dCTP (dUTP route)
Step 2 of 2: dUTP diphosphatase (EC 3.6.1.23). Genes: PBANKA_0921300 (A0A509AI86)
  dUTP + H2O = dUMP + diphosphate + H(+) [RHEA:10248]

Pathway: dUMP biosynthesis (pyrimidine metabolism) in Plasmodium berghei ANKA.
